Organism: Morus notabilis
Source: PlantRegMap
Method: promoter scan with the factor's binding motif, no further support

Genes with the motif in their promoter (1804):
L484_003146 L484_004757 L484_006493 L484_019132 L484_001715 L484_005991 L484_026613 L484_003363 L484_001995 L484_026201 L484_027210 L484_020469 L484_000311 L484_020509 L484_020767 L484_017135 L484_026518 L484_019676 L484_012822 L484_024162 L484_023790 L484_023555 L484_007601 L484_014866 L484_007555
L484_024373 L484_017471 L484_009177 L484_011979 L484_012485 L484_010824 L484_013978 L484_008028 L484_019623 L484_003437 L484_005744 L484_002312 L484_000524 L484_024910 L484_017855 L484_020464 L484_025893 L484_017649 L484_000676 L484_017875 L484_021544 L484_026489 L484_015788 L484_006356 L484_025376
L484_004301 L484_020089 L484_000134 L484_023634 L484_013543 L484_014891 L484_023868 L484_018044 L484_019626 L484_018694 L484_025834 L484_010636 L484_010816 L484_019508 L484_004654 L484_009700 L484_007857 L484_021439 L484_023025 L484_020042 L484_014375 L484_023085 L484_014973 L484_005593 L484_025037
L484_004160 L484_005664 L484_005133 L484_015968 L484_021809 L484_006478 L484_002835 L484_013626 L484_013386 L484_004547 L484_023141 L484_001744 L484_007495 L484_024807 L484_016701 L484_025375 L484_017858 L484_026911 L484_025123 L484_001308 L484_025896 L484_000906 L484_026699 L484_026690 L484_007893
L484_006823 L484_004771 L484_000246 L484_021683 L484_000199 L484_003978 L484_027075 L484_020415 L484_002497 L484_000555 L484_012972 L484_011807 L484_011980 L484_026858 L484_025450 L484_013114 L484_004933 L484_010536 L484_022221 L484_019885 L484_001309 L484_004322 L484_015376 L484_014323 L484_017069
L484_006081 L484_022937 L484_015829 L484_005522 L484_004365 L484_002523 L484_013775 L484_018287 L484_013914 L484_004984 L484_023174 L484_024328 L484_014694 L484_020176 L484_000940 L484_017102 L484_027471 L484_017676 L484_009250 L484_011933 L484_026053 L484_021766 L484_016338 L484_005561 L484_026062
L484_001328 L484_015255 L484_009090 L484_001032 L484_020812 L484_017906 L484_013615 L484_017470 L484_005404 L484_025709 L484_002683 L484_003972 L484_027780 L484_019975 L484_008447 L484_000090 L484_015494 L484_025144 L484_007313 L484_002807 L484_016521 L484_027317 L484_004185 L484_017838 L484_001939
L484_000749 L484_025576 L484_003835 L484_009437 L484_013147 L484_011837 L484_001245 L484_003723 L484_018816 L484_026274 L484_013578 L484_022362 L484_025984 L484_025119 L484_012679 L484_012959 L484_026309 L484_014760 L484_020108 L484_022784 L484_010618 L484_018712 L484_006226 L484_000943 L484_022145
L484_007230 L484_007178 L484_005490 L484_009567 L484_007239 L484_027790 L484_017921 L484_017983 L484_026129 L484_025504 L484_026358 L484_017256 L484_007265 L484_006080 L484_003784 L484_013138 L484_024166 L484_010895 L484_020072 L484_013879 L484_003380 L484_014656 L484_022754 L484_013593 L484_023910
L484_005000 L484_027341 L484_003396 L484_006678 L484_006298 L484_010760 L484_027014 L484_018526 L484_004445 L484_020825 L484_013094 L484_015262 L484_019598 L484_006373 L484_016805 L484_003426 L484_016767 L484_006406 L484_006808 L484_016737 L484_023912 L484_021590 L484_006146 L484_021589 L484_006955
L484_021169 L484_007529 L484_010675 L484_012460 L484_024536 L484_014799 L484_027065 L484_005121 L484_007126 L484_024371 L484_001969 L484_026302 L484_027520 L484_005572 L484_015243 L484_027120 L484_027001 L484_014875 L484_011844 L484_005957 L484_017152 L484_022308 L484_018325 L484_010223 L484_017885
L484_010177 L484_004133 L484_019198 L484_012324 L484_008114 L484_003175 L484_000467 L484_018517 L484_024475 L484_014682 L484_023499 L484_024585 L484_009614 L484_000417 L484_019223 L484_007282 L484_003744 L484_018980 L484_021278 L484_006287 L484_014143 L484_013375 L484_012308 L484_016419 L484_018524
L484_000251 L484_020906 L484_015279 L484_001433 L484_002771 L484_017330 L484_021954 L484_022318 L484_011849 L484_005919 L484_004234 L484_002338 L484_020475 L484_007761 L484_020235 L484_012591 L484_016061 L484_026237 L484_023518 L484_020019 L484_026113 L484_011271 L484_006052 L484_004256 L484_006751
L484_006145 L484_018538 L484_018909 L484_021890 L484_023282 L484_012529 L484_016393 L484_024135 L484_026154 L484_014634 L484_002723 L484_002902 L484_010858 L484_017158 L484_000433 L484_011266 L484_009306 L484_015925 L484_010517 L484_020110 L484_014461 L484_024945 L484_016179 L484_024465 L484_001487
L484_014727 L484_018033 L484_027544 L484_027670 L484_001316 L484_000349 L484_024412 L484_027618 L484_013478 L484_016929 L484_017372 L484_021434 L484_008874 L484_007997 L484_002561 L484_015608 L484_005316 L484_015993 L484_002486 L484_016462 L484_004125 L484_014521 L484_014001 L484_000957 L484_020976
L484_001762 L484_022207 L484_015398 L484_024298 L484_006414 L484_017097 L484_003865 L484_004127 L484_023687 L484_013556 L484_009959 L484_027642 L484_008592 L484_010167 L484_011417 L484_018516 L484_003937 L484_025991 L484_002186 L484_015267 L484_024911 L484_002691 L484_019481 L484_023675 L484_012603
L484_018921 L484_023924 L484_023946 L484_004608 L484_007295 L484_016311 L484_009817 L484_004305 L484_027071 L484_011685 L484_020438 L484_002376 L484_005940 L484_019060 L484_009114 L484_002927 L484_022600 L484_000379 L484_018828 L484_027947 L484_024863 L484_005207 L484_012555 L484_026388 L484_005410
L484_026483 L484_019284 L484_011811 L484_019006 L484_021379 L484_003540 L484_024381 L484_018454 L484_018723 L484_011781 L484_020338 L484_000085 L484_003708 L484_024645 L484_009541 L484_023507 L484_020981 L484_000825 L484_024201 L484_008682 L484_010372 L484_007256 L484_008786 L484_026671 L484_015713
L484_022324 L484_007696 L484_001646 L484_025575 L484_000124 L484_015690 L484_018507 L484_007109 L484_024810 L484_017328 L484_020745 L484_022895 L484_023482 L484_027569 L484_014292 L484_019112 L484_021758 L484_024259 L484_000008 L484_025094 L484_007572 L484_020529 L484_016843 L484_025534 L484_002664
L484_027897 L484_020407 L484_004745 L484_020886 L484_007800 L484_007476 L484_014386 L484_023398 L484_023250 L484_021543 L484_016980 L484_026321 L484_002471 L484_022037 L484_010979 L484_026820 L484_002710 L484_003489 L484_020630 L484_026419 L484_013149 L484_003947 L484_009997 L484_014670 L484_002052
L484_000956 L484_025259 L484_016027 L484_005325 L484_011642 L484_007054 L484_009148 L484_000487 L484_021340 L484_027958 L484_016958 L484_020867 L484_000783 L484_019907 L484_011251 L484_008213 L484_006612 L484_027640 L484_003465 L484_007610 L484_003782 L484_000419 L484_014082 L484_007310 L484_014444
L484_016720 L484_005300 L484_024326 L484_024025 L484_012261 L484_007571 L484_014052 L484_003101 L484_002089 L484_021967 L484_017738 L484_020032 L484_015799 L484_005603 L484_024009 L484_006663 L484_023423 L484_004409 L484_026348 L484_020869 L484_005975 L484_019312 L484_019532 L484_001444 L484_025934
L484_006477 L484_005897 L484_015357 L484_008980 L484_019562 L484_024828 L484_026099 L484_023248 L484_003016 L484_005282 L484_021245 L484_015740 L484_001854 L484_022864 L484_026192 L484_005789 L484_005671 L484_013787 L484_006925 L484_024439 L484_025750 L484_027764 L484_004552 L484_024708 L484_002726
L484_005315 L484_002460 L484_010756 L484_019370 L484_008402 L484_008085 L484_011506 L484_022021 L484_023531 L484_009237 L484_015932 L484_019091 L484_014769 L484_002210 L484_022393 L484_011814 L484_011530 L484_003539 L484_007467 L484_011997 L484_027209 L484_000295 L484_023714 L484_024973 L484_027298
L484_011752 L484_019543 L484_004866 L484_018513 L484_003637 L484_012195 L484_025175 L484_000844 L484_013262 L484_026213 L484_022897 L484_002258 L484_027097 L484_027035 L484_027050 L484_006158 L484_014250 L484_001688 L484_000076 L484_024798 L484_022860 L484_026410 L484_000367 L484_012914 L484_021569
L484_024089 L484_005344 L484_018083 L484_007218 L484_004085 L484_018673 L484_008841 L484_023923 L484_027746 L484_026530 L484_026651 L484_016714 L484_000059 L484_012124 L484_015834 L484_019663 L484_027598 L484_002716 L484_004784 L484_015714 L484_024192 L484_004524 L484_009149 L484_004700 L484_001624
L484_006454 L484_008393 L484_027952 L484_021642 L484_008348 L484_009462 L484_015033 L484_011373 L484_001538 L484_011170 L484_006244 L484_026884 L484_019693 L484_023915 L484_008999 L484_015953 L484_027702 L484_010075 L484_019685 L484_027831 L484_010266 L484_007873 L484_021428 L484_008209 L484_009849
L484_005513 L484_002147 L484_015258 L484_003857 L484_007057 L484_000681 L484_003761 L484_009021 L484_004903 L484_005697 L484_007706 L484_014067 L484_002651 L484_007034 L484_013494 L484_007397 L484_017578 L484_023206 L484_013668 L484_001335 L484_008422 L484_013923 L484_019917 L484_024786 L484_026252
L484_020187 L484_000953 L484_022097 L484_007674 L484_006645 L484_011456 L484_005914 L484_011181 L484_015899 L484_019348 L484_025508 L484_014132 L484_015974 L484_024848 L484_000031 L484_013435 L484_001063 L484_014332 L484_023378 L484_020774 L484_001767 L484_014844 L484_018744 L484_001908 L484_007749
L484_019117 L484_011300 L484_027346 L484_024271 L484_010707 L484_021626 L484_027223 L484_016907 L484_019882 L484_017943 L484_013683 L484_007770 L484_018621 L484_000572 L484_007672 L484_015854 L484_011323 L484_015529 L484_005576 L484_004149 L484_007557 L484_011503 L484_006891 L484_002784 L484_003943
L484_024370 L484_013530 L484_025216 L484_002888 L484_002555 L484_000842 Mitochondrial L484_002987 L484_001587 L484_003554 L484_002811 L484_002636 L484_027798 L484_011468 L484_024625 L484_009313 L484_021828 L484_007248 L484_000362 L484_020299 L484_026556 L484_003550 L484_022164 L484_012329 L484_022787
Protein L484_027318 L484_009335 L484_019067 L484_015817 L484_018491 L484_016733 L484_010288 L484_005011 L484_020241 L484_018327 L484_025676 L484_003902 L484_021466 L484_005851 L484_011587 L484_000360 L484_000823 L484_003599 L484_004816 L484_016423 L484_022490 L484_027440 L484_013816 L484_012061
L484_018924 L484_016854 L484_002277 L484_002775 L484_007173 L484_018034 L484_005532 L484_007314 L484_018794 L484_011714 L484_025889 L484_016173 L484_006838 L484_018402 L484_026958 L484_000459 L484_015715 L484_006288 L484_023712 L484_016911 L484_000223 L484_005134 L484_021238 L484_023255 L484_021254
L484_001961 L484_002567 L484_000178 L484_018466 L484_005256 L484_009820 L484_005723 L484_004793 L484_023429 L484_012923 L484_010795 L484_000115 L484_011133 L484_011824 L484_011565 L484_011732 L484_017888 L484_002280 L484_002878 L484_010320 L484_020807 L484_021473 L484_018559 L484_007869 L484_016489
L484_016119 L484_024893 L484_020343 L484_008753 L484_011330 L484_011302 L484_005168 L484_011305 L484_017856 L484_004179 L484_022909 L484_026153 L484_019979 L484_000759 L484_000018 L484_025445 L484_017329 L484_024131 L484_024143 L484_003709 L484_024646 L484_018815 L484_015459 L484_004644 L484_024601
L484_025650 L484_027154 L484_010558 L484_014647 L484_020274 L484_001107 L484_019923 L484_001890 L484_019977 L484_018404 L484_003171 L484_024721 L484_000866 L484_013702 L484_027679 L484_012649 L484_010389 L484_007602 L484_008176 L484_022746 L484_004467 L484_003853 L484_012081 L484_007051 L484_023222
L484_017211 L484_021225 L484_021416 L484_010822 L484_026241 L484_023703 L484_017110 L484_012984 L484_027213 L484_018328 L484_027880 L484_003494 L484_008502 L484_012516 L484_002504 L484_019574 L484_007125 L484_017928 L484_007911 L484_020396 L484_015723 L484_006164 L484_002197 L484_022163 L484_014389
L484_013010 L484_009170 L484_009887 L484_005318 L484_000377 L484_027964 L484_021284 L484_015489 L484_020653 L484_001979 L484_015540 L484_022204 L484_003325 L484_026901 L484_011710 L484_024163 L484_004036 L484_012653 L484_007065 L484_019608 L484_019625 L484_008058 L484_026517 L484_012664 L484_015345
L484_009089 L484_025496 L484_021835 L484_004712 L484_004546 L484_011815 L484_011879 L484_018486 L484_015910 L484_001919 L484_013897 L484_011578 L484_020412 L484_024499 L484_024705 L484_014516 L484_017021 L484_013906 L484_008783 L484_008078 L484_024751 L484_012875 L484_016601 L484_021807 L484_001948
L484_010923 L484_022258 L484_020986 L484_019002 L484_005066 L484_022662 L484_022206 L484_011273 L484_027241 L484_026294 L484_000635 L484_007211 L484_023505 L484_026609 L484_025880 L484_026060 L484_008817 L484_010546 L484_024423 L484_027564 L484_006630 L484_008315 L484_027954 L484_001573 L484_010679
L484_023199 L484_005292 L484_026349 L484_011950 L484_003036 L484_026836 L484_015016 L484_009202 L484_012987 L484_018378 L484_004802 L484_018691 L484_000773 L484_001609 L484_025121 L484_000850 L484_005898 L484_013428 L484_014820 L484_007392 L484_009455 L484_001342 L484_019969 L484_003594 L484_013785
L484_012481 L484_001380 L484_008642 L484_008777 L484_001698 L484_013139 L484_013503 L484_012565 L484_014207 L484_003085 L484_026451 L484_002133 L484_006096 L484_009836 L484_001588 L484_004779 L484_017231 L484_001083 L484_011470 L484_007373 L484_024178 L484_026891 L484_007374 L484_015360 L484_010318
L484_005756 L484_001011 L484_026007 L484_007335 L484_001931 L484_003178 L484_024709 L484_023929 L484_026737 L484_012426 L484_009164 L484_011171 L484_005832 L484_010633 L484_007862 L484_005901 L484_017517 L484_013489 L484_027212 L484_016420 L484_023786 L484_010778 L484_011109 L484_015031 L484_024189
L484_014735 L484_000464 L484_014348 L484_015497 L484_008100 L484_011660 L484_009194 L484_006490 L484_021773 L484_005739 L484_020920 L484_025899 L484_019160 L484_007032 L484_015804 L484_016839 L484_018752 L484_012498 L484_003843 L484_011419 L484_015734 L484_021641 L484_007017 L484_006631 L484_023267
L484_026848 L484_023213 L484_013843 L484_002993 L484_019245 L484_019464 L484_020883 L484_014821 L484_008668 L484_000443 L484_008235 L484_008576 L484_018568 L484_013595 L484_024942 L484_022247 L484_017064 L484_006318 L484_024977 L484_000091 L484_024568 L484_006305 L484_008236 L484_022453 L484_000302
L484_007315 L484_026320 L484_004869 L484_026902 L484_021818 L484_026236 L484_016872 L484_009797 L484_009199 L484_018101 L484_010804 L484_019536 L484_014344 L484_000182 L484_021179 L484_008123 L484_027631 L484_022532 L484_027519 L484_016134 L484_007743 L484_009027 L484_008544 L484_000093 L484_002786
L484_018737 L484_008758 L484_026328 L484_018613 L484_020739 L484_013408 L484_007073 L484_016090 L484_023891 L484_017357 L484_023872 L484_017088 L484_012724 L484_007982 L484_018036 L484_018092 L484_020587 L484_024419 L484_002558 L484_001963 L484_008016 L484_002442 L484_023812 L484_001653 L484_005287
L484_011490 L484_007490 L484_003452 L484_015639 L484_017481 L484_016477 L484_027934 L484_023356 L484_007875 L484_000819 L484_010736 L484_016563 L484_004561 L484_024058 L484_012948 L484_020502 L484_011314 L484_021053 L484_022701 L484_012251 L484_021118 L484_002413 L484_002676 L484_000656 L484_007604
L484_022761 L484_010800 L484_024356 L484_027435 L484_010954 L484_021549 L484_020732 L484_010488 L484_011947 L484_006144 L484_010860 L484_013333 L484_001891 L484_019416 L484_025102 L484_007952 L484_003428 L484_002033 L484_027350 L484_024779 L484_023124 L484_021577 L484_025853 L484_004298 L484_006249
L484_023596 L484_008943 L484_016778 L484_018814 L484_012699 L484_017188 L484_025863 L484_019805 L484_016366 L484_020345 L484_008702 L484_011239 L484_005195 L484_005224 L484_016204 L484_015619 L484_000551 L484_014336 L484_025699 L484_022652 L484_005046 L484_016104 L484_008504 L484_026132 L484_023273
L484_005225 L484_027874 L484_014947 L484_025836 L484_000625 L484_027718 L484_027332 L484_012676 L484_007079 L484_026334 L484_017071 L484_017986 L484_021249 L484_024815 L484_005775 L484_024787 L484_011888 L484_012134 L484_006726 L484_017924 L484_018458 L484_015868 L484_002055 L484_022986 L484_021339
L484_003222 L484_005804 L484_015987 L484_007070 L484_007894 L484_028011 L484_012647 L484_016974 L484_006069 L484_012042 L484_004151 L484_000541 L484_008048 L484_018110 L484_012652 L484_002829 L484_009249 L484_023744 L484_016352 L484_020177 L484_028072 L484_014405 L484_007567 L484_008654 L484_008976
L484_026183 L484_006949 L484_022527 L484_025694 L484_014658 L484_002559 L484_022456 L484_027339 L484_011957 L484_004931 L484_004719 L484_013464 L484_007246 L484_026706 L484_005935 L484_007284 L484_003417 L484_027859 L484_017127 L484_022692 L484_002737 L484_023120 L484_024378 L484_003911 L484_016627
L484_004344 L484_003912 L484_008210 L484_009142 L484_004684 L484_022991 L484_010900 L484_001485 L484_022955 L484_027135 L484_026957 L484_013235 L484_005651 L484_013874 L484_023701 L484_021490 L484_010104 L484_022386 L484_023280 L484_013140 L484_013911 L484_024830 L484_012346 L484_012862 L484_013174
L484_000298 L484_000897 L484_006799 L484_004576 L484_002217 L484_013025 L484_022892 L484_024563 L484_005857 L484_026624 L484_012502 L484_019764 L484_003319 L484_026674 L484_001892 L484_008808 L484_004011 L484_001165 L484_017763 L484_020620 L484_023230 L484_022969 L484_014049 L484_026065 L484_017561
L484_004241 L484_017046 L484_020655 L484_020658 L484_013362 L484_011166 L484_000558 L484_015090 L484_025739 L484_004874 L484_012897 L484_016220 L484_022472 L484_027747 L484_014369 L484_009549 L484_007341 L484_007085 L484_006198 L484_026363 L484_010551 L484_006404 Glycinin L484_013957 L484_003121
L484_016098 L484_005105 L484_002492 L484_006893 L484_022870 L484_001699 L484_019697 L484_010724 L484_010316 L484_021406 L484_003793 L484_012280 L484_011332 L484_014061 L484_023013 L484_022158 L484_003483 L484_000407 L484_002960 L484_023477 L484_010712 L484_014663 L484_012382 L484_012499 L484_027041
L484_008510 L484_001949 L484_012692 L484_022731 L484_008929 L484_018886 L484_005720 L484_025007 L484_006234 L484_019144 L484_022935 L484_012986 L484_003025 L484_010871 L484_001770 L484_008191 L484_002959 L484_006803 L484_024717 L484_020413 L484_024983 L484_027929 L484_000514 L484_004699 L484_004746
L484_024469 L484_017080 L484_023731 L484_010733 L484_016997 L484_025013 L484_000347 L484_001201 L484_003920 L484_012203 L484_026119 L484_003167 L484_002550 L484_022697 L484_014669 L484_017176 L484_011701 L484_012922 L484_013233 L484_028056 L484_026066 L484_013107 L484_015758 L484_001275 L484_010118
L484_000698 L484_018743 L484_008507 L484_008259 L484_026382 L484_002043 L484_007874 L484_021370 L484_001395 L484_015331 L484_025338 L484_006866 L484_009110 L484_021817 L484_009150 L484_013899 L484_020159 L484_003260 L484_004200 L484_011322 L484_023803 L484_020713 L484_010360 L484_018213 L484_014377
L484_001551 L484_009402 L484_014928 L484_017474 L484_017023 L484_001317 L484_020066 L484_013276 L484_001907 L484_002169 L484_010091 L484_007128 L484_007563 L484_021598 L484_027700 L484_011225 L484_016480 L484_011369 L484_022286 L484_018950 L484_025366 L484_011679 L484_006915 L484_015865 L484_011113
L484_005786 L484_025425 L484_004630 L484_009831 L484_018966 L484_016406 L484_013629 L484_001859 L484_025942 L484_026835 L484_022561 L484_000316 L484_005770 L484_024914 L484_014898 L484_013873 L484_009635 L484_020897 L484_019015 L484_001412 L484_017217 L484_008939 L484_013658 L484_004834 Receptor-like
L484_012010 L484_027882 L484_015293 L484_015719 L484_001076 L484_011876 L484_010821 L484_021584 L484_016967 L484_011597 L484_026383 L484_000497 L484_026409 L484_002241 L484_008384 L484_014888 L484_009665 L484_021399 L484_017663 L484_013095 L484_016609 L484_004674 L484_010681 L484_027936 L484_012520
L484_020133 L484_009724 L484_011996 L484_027396 L484_018872 L484_016332 L484_000259 L484_015735 L484_023073 L484_011598 L484_022088 L484_026012 L484_000696 L484_019116 L484_026978 L484_015122 L484_024613 L484_011421 L484_005205 L484_024921 L484_027604 L484_013871 L484_023597 L484_021966 L484_017917
L484_026574 L484_027866 L484_006408 L484_012200 L484_007121 L484_014042 L484_022282 L484_006660 L484_017961 L484_007405 L484_027644 L484_021847 L484_027106 L484_012866 L484_007816 L484_015332 L484_007684 L484_013605 L484_006103 L484_007646 L484_022764 L484_009948 L484_013505 L484_019768 L484_004998
L484_016048 E3 L484_021888 L484_002236 L484_005419 L484_017264 L484_026939 L484_012793 L484_020071 L484_001666 L484_022638 L484_001007 L484_017715 L484_013081 L484_010286 L484_021201 L484_002373 L484_022721 L484_017204 L484_007987 L484_021206 L484_007627 L484_027310 L484_019244 L484_027465
L484_003957 L484_014520 L484_007837 L484_019869 L484_010764 L484_003028 L484_027115 L484_019694 L484_012783 L484_019369 L484_006223 L484_001261 L484_006297 L484_004522 Taxane L484_016528 L484_024145 L484_016791 L484_017905 L484_021346 L484_022705 L484_010965 L484_008306 L484_026824 L484_015256
L484_023050 L484_026631 L484_004103 L484_017865 L484_017931 L484_014807 L484_011536 L484_008462 L484_027616 L484_012561 L484_026558 L484_020168 L484_005814 L484_027185 L484_020921 L484_021006 L484_023732 L484_025544 L484_005686 L484_004233 L484_021460 L484_027057 L484_000131 L484_003603 L484_015979
L484_009095 L484_007689 L484_018634 L484_009009 L484_025671 L484_008317 L484_000888 L484_007494 L484_008803 L484_007398 L484_012358 L484_020360 L484_019817 L484_013642 L484_018595 L484_019569 L484_016439 L484_008069 L484_000469 L484_013760 L484_022603 L484_020432 L484_005337 L484_007801 L484_010552
L484_016534 L484_018600 L484_015919 L484_018003 L484_025352 L484_005939 L484_009593 L484_023496 L484_027695 L484_015195 L484_018592 L484_004941 L484_007197 L484_016422 L484_020009 L484_017787 L484_011105 L484_027176 L484_026703 L484_002642 L484_003100 L484_011217 L484_010701 L484_014519 L484_016626
L484_014557 L484_025174 L484_011687 L484_008040 L484_002762 L484_005164 L484_012920 L484_000649 L484_009334 L484_004535 L484_016063 L484_022484 L484_000750 L484_005255 L484_012826 L484_028015 L484_002208 L484_014528 L484_021296 L484_001747 L484_016425 L484_001994 L484_018214 L484_013853 L484_014680
L484_013820 L484_022585 L484_022709 L484_027534 L484_008477 L484_020781 L484_010702 L484_027186 L484_008481 L484_003299 L484_003343 L484_010120 L484_000146 L484_005245 L484_013397 L484_018996 L484_000228 L484_013908 L484_009953 L484_023106 L484_009201 L484_019807 L484_011640 L484_024071 L484_018277
L484_017146 L484_001030 L484_024741 L484_026619

Regulon: L484_024949 targets
